# Phosphonate and phosphinate metabolism - Streptomyces phaeoluteigriseus
KEGG pathway sphw00440
Organism: Streptomyces phaeoluteigriseus (Prokaryotes > Bacteria > Actinomycetota > Streptomyces)
Genes are placed on KEGG's reference pathway by orthology. The organism may not use every step.
Class: Metabolism > Metabolism of other amino acids

Natural products containing carbon-phosphorous bonds, so-called C-P compounds, are derivatives of phosphonate and phosphinate with substitution of alkyl group for hydrogen of phosphorus-hydrogen bonds. C-P compounds have been found in many organisms, but only protists and bacteria, mostly Actinobacteria, have biosynthetic capacity. A common reaction in the biosynthetic pathway is C-P bond forming reaction from phosphoenolpyruvate (PEP) to phosphonopyruvate (PnPy) catalyzed by PEP phosphomutase. 2-Aminoethylphosphonate (AEP) is the most abundant C-P compound in the natural world. AEP derivatives include phosphonoprotein, phosphonoglycan, and phosphonolipid. Other known C-P compounds are bioactive substances used in medicine (antibiotics) and agriculture (herbicide) such as fosfomycin, FR-33289, rhizocticin, and bialaphos.

## Reactions
Demethylphosphinothricin => N-Acetyldemethylphosphinothricin. Demethylphosphinothricin + Acetyl-CoA <=> N-Acetyldemethylphosphinothricin + CoA (R08871, EC 2.3.1.183). Catalysed by phosphinothricin acetyltransferase: NFX46_37010.
L-Phosphinothricin => N-Acetylphosphinothricin. Acetyl-CoA + L-Phosphinothricin <=> CoA + N-Acetylphosphinothricin (R08938, EC 2.3.1.183). Catalysed by phosphinothricin acetyltransferase: NFX46_37010.
